Transport, extracellular in Rhodococcus defluvii Ca11
Subsystem of EMBL GEMs Rhodococcus defluvii Ca11, a genome-scale metabolic model of Rhodococcus defluvii Ca11. It holds 36 reactions and 24 genes.
The model file names no subsystems; reactions are grouped by the subsystem or pathway that their identifiers have in BiGG, VMH, KEGG or MetaCyc, so a group may be only a fragment of its pathway.

1. 4 aminobutyrate reversible transport in via proton symport
   4-Aminobutanoate [extracellular space] + H+ [extracellular space] <-> 4-Aminobutanoate [cytosol] + H+ [cytosol]
   Genes: WP_031939949.1 or WP_081880794.1

2. Acetaldehyde reversible transport
   Acetaldehyde [extracellular space] <-> Acetaldehyde [cytosol]
   Genes: none (spontaneous)

3. N-acetylneuraminate proton symport
   N-Acetylneuraminate [extracellular space] + H+ [extracellular space] -> N-Acetylneuraminate [cytosol] + H+ [cytosol]
   Genes: WP_031939173.1

4. L alanine reversible transport via proton symport
   L-Alanine [extracellular space] + H+ [extracellular space] <-> L-Alanine [cytosol] + H+ [cytosol]
   Genes: WP_031940619.1

5. L arganine reversible transport via proton symport
   L-Arginine [extracellular space] + H+ [extracellular space] -> L-Arginine [cytosol] + H+ [cytosol]
   Genes: WP_031937378.1

6. ARGtiDF
   L-Arginine [extracellular space] <-> L-Arginine [cytosol]
   Genes: WP_031936736.1

7. Benzoate transport (diffusion)
   Benzoate [extracellular space] <-> Benzoate [cytosol]
   Genes: none (spontaneous)

8. CAATPS
   ATP [cytosol] + 2 Calcium [cytosol] + H2O [cytosol] -> ADP [cytosol] + Phosphate [cytosol] + 2 Calcium [extracellular space] + H+ [extracellular space]
   Genes: WP_031938496.1

9. Choline transport via proton symport
   Choline [extracellular space] + H+ [extracellular space] <-> Choline [cytosol] + H+ [cytosol]
   Genes: WP_081880799.1

10. CO2 transporter via diffusion
   CO2 [extracellular space] <-> CO2 [cytosol]
   Genes: none (spontaneous)

11. CO transporter via diffusion
   Carbon monoxide [cytosol] <-> Carbon monoxide [extracellular space]

12. D lactate transport via proton symport
   H+ [extracellular space] + D-Lactate [extracellular space] <-> H+ [cytosol] + D-Lactate [cytosol]
   Genes: WP_031938476.1

13. Glycolate transport via proton symport, reversible
   Glycolate [extracellular space] + H+ [extracellular space] <-> Glycolate [cytosol] + H+ [cytosol]
   Genes: WP_031938476.1

14. Glycine reversible transport via proton symport
   Glycine [extracellular space] + H+ [extracellular space] <-> Glycine [cytosol] + H+ [cytosol]
   Genes: WP_051918748.1

15. Guanine reversible transport via proton symport
   Guanine [extracellular space] + H+ [extracellular space] -> Guanine [cytosol] + H+ [cytosol]
   Genes: WP_051918533.1

16. H2O transport via diffusion
   H2O [extracellular space] <-> H2O [cytosol]
   Genes: WP_031938299.1 (can also be spontaneous)

17. H2St
   Hydrogen sulfide [extracellular space] <-> Hydrogen sulfide [cytosol]
   Genes: none (spontaneous)

18. Hypoxanthine reversible transport via proton symport
   H+ [extracellular space] + Hypoxanthine [extracellular space] -> H+ [cytosol] + Hypoxanthine [cytosol]
   Genes: WP_051918533.1

19. Potassium reversible transport  via proton symport
   H+ [extracellular space] + Potassium [extracellular space] -> H+ [cytosol] + Potassium [cytosol]
   Genes: WP_031938801.1

20. Lactose transport via proton symport
   H+ [extracellular space] + Lactose [extracellular space] <-> H+ [cytosol] + Lactose [cytosol]

21. L lactate reversible transport via proton symport
   H+ [extracellular space] + L-Lactate [extracellular space] <-> H+ [cytosol] + L-Lactate [cytosol]
   Genes: WP_031938476.1

22. LYStiDF
   L-Lysine [extracellular space] <-> L-Lysine [cytosol]
   Genes: WP_031936736.1

23. Sodium proton antiporter  HNA is 11
   Sodium [cytosol] + H+ [extracellular space] -> H+ [cytosol] + Sodium [extracellular space]
   Genes: WP_031938789.1 or WP_031939604.1 or WP_031939605.1 or WP_031939606.1

24. Ammonia reversible transport
   Ammonium [extracellular space] <-> Ammonium [cytosol]
   Genes: WP_031936620.1 (can also be spontaneous)

25. NMN permease
   NMN [extracellular space] -> NMN [cytosol]
   Genes: WP_031940053.1

26. O2 transport  diffusion
   O2 [extracellular space] <-> O2 [cytosol]
   Genes: none (spontaneous)

27. Pantothenate reversible transport via proton symport
   H+ [extracellular space] + (R)-Pantothenate [extracellular space] <-> H+ [cytosol] + (R)-Pantothenate [cytosol]
   Genes: WP_031938781.1

28. Pantothenate sodium symporter
   Sodium [extracellular space] + (R)-Pantothenate [extracellular space] <-> Sodium [cytosol] + (R)-Pantothenate [cytosol]
   Genes: WP_031936592.1

29. L proline reversible transport via proton symport
   H+ [extracellular space] + L-Proline [extracellular space] <-> H+ [cytosol] + L-Proline [cytosol]
   Genes: WP_031939173.1 or WP_051918748.1

30. Pyridoxine transport via diffusion
   Pyridoxine [extracellular space] <-> Pyridoxine [cytosol]

31. SO4t4 2
   2 Sodium [extracellular space] + Sulfate [extracellular space] -> 2 Sodium [cytosol] + Sulfate [cytosol]
   Genes: WP_031938876.1

32. Spermidine transport out via proton antiport
   Spermidine [cytosol] + H+ [extracellular space] -> H+ [cytosol] + Spermidine [extracellular space]
   Genes: WP_031938241.1

33. Succinate transport via proton symport
   H+ [extracellular space] + Succinate [extracellular space] <-> H+ [cytosol] + Succinate [cytosol]
   Genes: WP_031936476.1

34. Thiamine transport in via proton symport
   H+ [extracellular space] + Thiamin [extracellular space] -> H+ [cytosol] + Thiamin [cytosol]

35. Ornithine transport via diffusion
   Ornithine [extracellular space] <-> Ornithine [cytosol]
   Genes: WP_031936736.1

36. Putrescine/ornithine antiporter
   Ornithine [cytosol] + Putrescine [extracellular space] <-> Putrescine [cytosol] + Ornithine [extracellular space]

Genes: WP_031939949.1, WP_081880794.1, WP_031939173.1, WP_031940619.1, WP_031937378.1, WP_031936736.1, WP_031938496.1, WP_081880799.1, WP_031938476.1, WP_051918748.1, WP_051918533.1, WP_031938299.1, WP_031938801.1, WP_031938789.1, WP_031939604.1, WP_031939605.1, WP_031939606.1, WP_031936620.1, WP_031940053.1, WP_031938781.1, WP_031936592.1, WP_031938876.1, WP_031938241.1, WP_031936476.1